MapMan bin: Amino acid metabolism > biosynthesis > glutamate family > glutamate-derived amino acids > arginine > carbamoyl phosphate synthetase heterodimer
Species: Avicennia marina
Database: MapMan bin assignment (PLAZA 5.0)
Identifier: 4.1.1.1.2.1
Parent bin: Amino acid metabolism > biosynthesis > glutamate family > glutamate-derived amino acids > arginine
Child terms with annotated genes: Amino acid metabolism > biosynthesis > glutamate family > glutamate-derived amino acids > arginine > carbamoyl phosphate synthetase heterodimer > large subunit (2); Amino acid metabolism > biosynthesis > glutamate family > glutamate-derived amino acids > arginine > carbamoyl phosphate synthetase heterodimer > small subunit (1)

Amino acid metabolism > biosynthesis > glutamate family > glutamate-derived amino acids > arginine > carbamoyl phosphate synthetase heterodimer > large subunit (2):
MSTRG.24196, MSTRG.22380

Amino acid metabolism > biosynthesis > glutamate family > glutamate-derived amino acids > arginine > carbamoyl phosphate synthetase heterodimer > small subunit (1):
MSTRG.2686
